Organism: Triplophysa tibetana. Proteins placed by automatic annotation (unreviewed entries).

Member: 2-methoxy-6-polyprenyl-1,4-benzoquinol methylase (EC 2.1.1.201). Genes: COQ5 (E1301_Tti008985, A0A5A9P4C3)
  a 2-methoxy-6-(all-trans-polyprenyl)benzene-1,4-diol + S-adenosyl-L-methionine = a 5-methoxy-2-methyl-3-(all-trans-polyprenyl)benzene-1,4-diol + S-adenosyl-L-homocysteine + H(+) [RHEA:28286]
Member: 4-hydroxybenzoate polyprenyltransferase (EC 2.5.1.39). Genes: E1301_Tti013443 (A0A5A9NVL1)
  all-trans-decaprenyl diphosphate + 4-hydroxybenzoate = 4-hydroxy-3-(all-trans-decaprenyl)benzoate + diphosphate [RHEA:44564]
  menadiol + (2E,6E,10E)-geranylgeranyl diphosphate = menaquinol-4 + diphosphate [RHEA:74083]
Member: 3-demethoxyubiquinol 3-hydroxylase (EC 1.14.99.60). Genes: COQ7 (E1301_Tti020054, A0A5A9NV51)
  a 5-methoxy-2-methyl-3-(all-trans-polyprenyl)benzene-1,4-diol + AH2 + O2 = a 3-demethylubiquinol + A + H2O [RHEA:50908]
Member: 4-hydroxy-3-methoxy-5-polyprenylbenzoate decarboxylase (EC 4.1.1.130). Genes: COQ4 (E1301_Tti009478, A0A5A9P5S3)
  a 4-hydroxy-3-methoxy-5-(all-trans-polyprenyl)benzoate + H(+) = a 2-methoxy-6-(all-trans-polyprenyl)phenol + CO2 [RHEA:81179]
Member: 2-methoxy-6-polyprenylphenol 4-hydroxylase (EC 1.14.15.46); 4-hydroxy-3-polyprenylbenzoate 5-hydroxylase (EC 1.14.15.45). Genes: COQ6 (E1301_Tti006285, A0A5A9NMZ7)
  a 2-methoxy-6-(all-trans-polyprenyl)phenol + 2 reduced [2Fe-2S]-[ferredoxin] + O2 + 2 H(+) = a 2-methoxy-6-(all-trans-polyprenyl)benzene-1,4-diol + 2 oxidized [2Fe-2S]-[ferredoxin] + H2O [RHEA:81183]
  a 4-hydroxy-3-(all-trans-polyprenyl)benzoate + 2 reduced [2Fe-2S]-[ferredoxin] + O2 + 2 H(+) = a 3,4-dihydroxy-5-(all-trans-polyprenyl)benzoate + 2 oxidized [2Fe-2S]-[ferredoxin] + H2O [RHEA:81195]
Other members. Genes: E1301_Tti005647 (A0A5A9NGS5), E1301_Tti003780 (A0A5A9PSB5)

Pathway: ubiquinone biosynthesis (cofactor biosynthesis) in Triplophysa tibetana.
